Organism: Cognatishimia activa. Proteins placed by automatic annotation (unreviewed entries).

Sub-pathway: L-homocysteine from O-succinyl-L-homoserine
Step 1 of 1. Genes: metZ (TA5114_02242, A0A0N7MBV1)
  O-succinyl-L-homoserine + hydrogen sulfide = L-homocysteine + succinate [RHEA:27826]

Sub-pathway: L-homoserine from L-aspartate
Step 1 of 3: aspartate kinase (EC 2.7.2.4). Genes: lysC (TA5114_00852, A0A0P1IN12)
  L-aspartate + ATP = 4-phospho-L-aspartate + ADP [RHEA:23776]
Step 2 of 3: aspartate-semialdehyde dehydrogenase (EC 1.2.1.11). Genes: asd2 (TA5114_00539, A0A0P1ISB8)
  L-aspartate 4-semialdehyde + phosphate + NADP(+) = 4-phospho-L-aspartate + NADPH + H(+) [RHEA:24284]

Sub-pathway: O-acetyl-L-homoserine from L-homoserine
Step 1 of 1: homoserine O-acetyltransferase (EC 2.3.1.31). Genes: metA (TA5114_01162, A0A0P1IVI3)
  L-homoserine + acetyl-CoA = O-acetyl-L-homoserine + CoA [RHEA:13701]

Not placed at a step:
Other members. Genes: hom (TA5114_01502, A0A0P1IQ55)

Pathway: L-methionine biosynthesis via de novo pathway (amino-acid biosynthesis) in Cognatishimia activa.
